# Phototransduction - fly - Prionailurus viverrinus (fishing cat)
KEGG pathway pviv04745
Organism: Prionailurus viverrinus (fishing cat) (Eukaryotes > Animals > Mammals > Carnivora)
The steps and any description are KEGG's general ones. This genome's genes are matched to them by orthology.
Class: Organismal Systems > Sensory system

## Interactions and regulation (reference wiring, genes placed by orthology)
CALM3 group (CALM3, CALM2, CALM1, CALML4, CALML6, 125170921 [CALM], 125171182 [CALM]) binds MYO3A/MYO3B.
MYO3A/MYO3B binds ACTG1/ACTB.
GNAQ activates PLCB4 group (PLCB4, PLCB1, PLCB2, PLCB3).
PLCB4 group activates Diacylglycerol and D-myo-Inositol 1,4,5-trisphosphate.
Diacylglycerol activates PRKCA.
PRKCA activates TRPC4 by phosphorylation.
D-myo-Inositol 1,4,5-trisphosphate activates ITPR1.
Arachidonate activates TRPC4.
Calcium cation activates PRKCA.
Calcium cation binds CALM3 group.
Calcium cation acts indirectly on TRPC4.

## Genes
GRK2 (125146718): beta-adrenergic receptor kinase 1 isoform X1 [K00910; EC 2.7.11.15]
GRK3 (125148744): beta-adrenergic receptor kinase 2 isoform X1 [K00910; EC 2.7.11.15]
CALM3 (125153015): calmodulin-3 [K02183]
CALM2 (125162422): calmodulin-2 [K02183]
CALM1 (125168195): calmodulin-1 [K02183]
CALML4 (125168883): LOW QUALITY PROTEIN: calmodulin-like protein 4 [K02183]
125170921: calmodulin-like [K02183]
125171182: calmodulin-like protein 3 [K02183]
CALML6 (125174053): LOW QUALITY PROTEIN: calmodulin-like protein 6 [K02183]
PRKCA (125151135): protein kinase C alpha type [K02677; EC 2.7.11.13]
CAMK2G (125147418): calcium/calmodulin-dependent protein kinase type II subunit gamma isoform X1 [K04515; EC 2.7.11.17]
CAMK2B (125160440): calcium/calmodulin-dependent protein kinase type II subunit beta isoform X1 [K04515; EC 2.7.11.17]
CAMK2D (125163373): calcium/calmodulin-dependent protein kinase type II subunit delta isoform X1 [K04515; EC 2.7.11.17]
CAMK2A (125171549): calcium/calmodulin-dependent protein kinase type II subunit alpha [K04515; EC 2.7.11.17]
GNAQ (125150317): guanine nucleotide-binding protein G(q) subunit alpha [K04634]
ITPR1 (125160881): inositol 1,4,5-triphosphate receptor type 1 [K04958]
TRPC4 (125171988): transient receptor potential cation channel subfamily C member 4 [K04967]
ACTG1 (125151565): actin, cytoplasmic 2 [K05692]
ACTB (125154076): actin, cytoplasmic 1 [K05692]
PLCB4 (125162218): 1-phosphatidylinositol 4,5-bisphosphate phosphodiesterase beta-4 isoform X1 [K05858; EC 3.1.4.11]
PLCB1 (125162435): 1-phosphatidylinositol 4,5-bisphosphate phosphodiesterase beta-1 isoform X1 [K05858; EC 3.1.4.11]
PLCB2 (125167322): 1-phosphatidylinositol 4,5-bisphosphate phosphodiesterase beta-2 isoform X1 [K05858; EC 3.1.4.11]
PLCB3 (125177240): 1-phosphatidylinositol 4,5-bisphosphate phosphodiesterase beta-3 isoform X1 [K05858; EC 3.1.4.11]
MYO3A (125170943): myosin-IIIa isoform X1 [K08834; EC 2.7.11.1]
MYO3B (125173530): myosin-IIIb isoform X1 [K08834; EC 2.7.11.1]
DAGLA (125146790): sn1-specific diacylglycerol lipase [K13806; EC 3.1.1.116]
DAGLB (125154066): sn1-specific diacylglycerol lipase [K13806; EC 3.1.1.116]
PPEF1 (125157265): serine/threonine-protein phosphatase with EF-hands [K13807; EC 3.1.3.16]
PPEF2 (125164539): serine/threonine-protein phosphatase with EF-hands [K13807; EC 3.1.3.16]
